A KEGG organism pathway
Organism: Cavenderia fasciculata (cellular slime mold) (Eukaryotes > Protists > Amoebozoa > Dictyostelia)
Projected from a reference pathway through KEGG orthologs, so not all of it need apply to this organism.

Genes
ogg1 (DFA_05870): 8-oxoguanine DNA-glycosylase [K03660; EC 3.2.2.-, 4.2.99.18]
apnB (DFA_09648): putative endonuclease III [K10773; EC 3.2.2.-, 4.2.99.18]
DFA_09123: hypothetical protein [K03648; EC 3.2.2.27]
uglA (DFA_04861): uracil glycosylase [K03648; EC 3.2.2.27]
DFA_06335: SAP DNA-binding domain-containing protein [K08073; EC 3.1.3.32, 2.7.1.78]
PNKP (DFA_06337): SAP DNA-binding domain-containing protein [K08073; EC 3.1.3.32, 2.7.1.78]
DFA_06934: hypothetical protein [K08073; EC 3.1.3.32, 2.7.1.78]
DFA_09427: protein-tyrosine phosphatase 3 [K10862; EC 3.1.4.-]
gxcFF (DFA_04253): pleckstrin domain-containing protein [K02330; EC 2.7.7.7, 4.2.99.-]
DFA_08207: phosphatase tensin type domain-containing protein [K03512; EC 2.7.7.7, 4.2.99.-]
adprt1A (DFA_03885): poly(ADP-ribosyl)transferase [K24070; EC 2.4.2.30]
DFA_05786: hypothetical protein [K10798; EC 2.4.2.-]
adprt2 (DFA_09075): poly(ADP-ribosyl)transferase [K10798; EC 2.4.2.-]
DFA_02251: type A von Willebrand factor domain-containing protein [K10798; EC 2.4.2.-]
adprt1B (DFA_09396): poly(ADP-ribosyl)transferase [K10798; EC 2.4.2.-]
parG (DFA_09901): poly (ADP-ribose) glycohydrolase [K07759; EC 3.2.1.143]
DFA_01715: histidine triad family protein [K10863; EC 3.6.1.70, 3.6.1.71, 3.6.1.72]
xrcc1 (DFA_05940): BRCT domain-containing protein [K10803]
polD1 (DFA_11259): DNA polymerase delta catalytic subunit [K02327; EC 2.7.7.7]
polD2 (DFA_00408): DNA polymerase delta subunit 2 [K02328]
DFA_10336: hypothetical protein [K03504]
DFA_07560: putative DNA polymerase epsilon subunit A [K02324; EC 2.7.7.7]
DFA_03758: putative DNA polymerase epsilon subunit B [K02325; EC 2.7.7.7]
DFA_10079: putative histone-like transcription factor [K03506; EC 2.7.7.7]
pcna (DFA_09637): proliferating cell nuclear antigen [K04802]
rfc1 (DFA_01781): replication factor C subunit [K10754]
rfc2 (DFA_10865): replication factor C subunit [K10755]
rfc4 (DFA_02273): replication factor C subunit [K10755]
rfc5 (DFA_05360): replication factor C subunit [K10756]
rfc3 (DFA_09939): replication factor C subunit [K10756]
repG (DFA_05292): XPG [K04799; EC 3.1.-.-]
lig1 (DFA_07246): DNA ligase I [K10747; EC 6.5.1.1, 6.5.1.6, 6.5.1.7]
polA (DFA_07628): mitochondrial DNA polymerase A [K02335; EC 2.7.7.7]

The pathway described above: Base excision repair - Cavenderia fasciculata (cellular slime mold)
KEGG pathway dfa03410
Class: Genetic Information Processing > Replication and repair
